Sulfur relay system - Mycobacterium noviomagense
KEGG pathway mnv04122
Organism: Mycobacterium noviomagense (Prokaryotes > Bacteria > Actinomycetota > Mycobacterium)
Derived from the reference map by orthology, which does not show that the pathway is active here.
Only part of this genome's gene assignments is listed here.
Class: Genetic Information Processing > Folding, sorting and degradation

Ubiquitin and ubiquitin-like proteins (Ubls) are signalling messengers that control many cellular functions, such as cell proliferation, apoptosis, and DNA repair. It is suggested that Ub-protein modification evolved from prokaryotic sulfurtransfer systems. Molybdenum cofactor (Moco) and thiamin are sulfur-containing cofactors whose biosynthesis includes a key sulfur transfer step that uses unique sulfur carrier proteins, MoaD and ThiS. Ubiquitin, MoaD, and ThiS are all structurally related proteins whose C-termini are activated through adenylation by homologous E1-like enzymes. s2T biosynthesis may share similar chemistry with Moco and thiamin synthesis. In Saccharomyces cerevisiae, Urm1 and Uba4 function as part of a ubl protein conjugation system, though they have sequence homology to bacterial sulfur-transfer enzymes and the ability to function in sulfur transfer.

Interactions and regulation (reference wiring, genes placed by orthology)
Key: -> activation, -| inhibition, => induced expression, =| repressed expression, --- binding, -+- dissociation, ..> indirect effect, -/- lost interaction, ... state change.
iscS -> cysA3/sseA/sseB
moaD2/MNVI_03290 [moaD] --- moeZ
moaD2/MNVI_03290 [moaD] -> moaE2
iscS -> moeZ
iscS -> thiI

Genes
mnmA (MNVI_31010): tRNA-uridine 2-sulfurtransferase [K00566; EC 2.8.1.13]
cysA3 (MNVI_10680): thiosulfate/3-mercaptopyruvate sulfurtransferase [K01011; EC 2.8.1.1, 2.8.1.2]
sseA (MNVI_27910): thiosulfate/3-mercaptopyruvate sulfurtransferase [K01011; EC 2.8.1.1, 2.8.1.2]
sseB (MNVI_42230): thiosulfate/3-mercaptopyruvate sulfurtransferase [K01011; EC 2.8.1.1, 2.8.1.2]
thiI (MNVI_29580): tRNA uracil 4-sulfurtransferase [K03151; EC 2.8.1.4]
thiS (MNVI_21950): sulfur carrier protein [K03154]
moaE2 (MNVI_08820): molybdopterin synthase catalytic subunit [K03635; EC 2.8.1.12]
MNVI_03290: sulfur-carrier protein [K03636]
moaD2 (MNVI_08800): sulfur-carrier protein [K03636]
moaC2 (MNVI_08840): cyclic pyranopterin monophosphate synthase [K03637; EC 4.6.1.17]
moaA2 (MNVI_08790): GTP 3',8-cyclase [K03639; EC 4.1.99.22]
iscS (MNVI_31000): cysteine desulfurase [K04487; EC 2.8.1.7]
moeZ (MNVI_28780): sulfur-carrier protein adenylyltransferase/sulfurtransferase [K21147; EC 2.7.7.80, 2.7.7.-, 2.8.1.11, 2.8.1.-]
cysM (MNVI_03280): [CysO sulfur-carrier protein]-thiocarboxylate-dependent cysteine synthase [K21148; EC 2.5.1.113]
